Organism: Rhizocola hellebori. Proteins placed by automatic annotation (unreviewed entries).

Sub-pathway: L-homocysteine from S-adenosyl-L-homocysteine
Step 1 of 1: adenosylhomocysteinase (EC 3.13.2.1). Genes: ahcY_1 (Rhe02_51200, A0A8J3QA85), ahcY_2 (Rhe02_84400, A0A8J3QJ60)
  S-adenosyl-L-homocysteine + H2O = L-homocysteine + adenosine [RHEA:21708]

Pathway: L-homocysteine biosynthesis (amino-acid biosynthesis) in Rhizocola hellebori.
